MapMan bin: minor CHO metabolism > trehalose > trehalase
Species: Chlamydomonas reinhardtii
Database: MapMan bin assignment (MapMan 3, JGI v5.5)
Identifier: 3.2.4
Parent bin: minor CHO metabolism > trehalose

Genes assigned to this bin (7):
- CHLRE_03g195550v5 (uncharacterized protein)
- CHLRE_03g195600v5 (uncharacterized protein)
- CHLRE_08g362200v5 (uncharacterized protein)
- CHLRE_08g362250v5 (uncharacterized protein)
- CHLRE_08g362300v5 (uncharacterized protein)
- CHLRE_08g362350v5 (uncharacterized protein)
- CHLRE_08g362400v5 (uncharacterized protein)
